One subsystem of EMBL GEMs Lentzea kentuckyensis NRRL B 24416, a genome-scale metabolic model of Lentzea kentuckyensis NRRL B 24416: 17 reactions and 22 genes.
The model file names no subsystems; reactions are grouped by the subsystem or pathway that their identifiers have in BiGG, VMH, KEGG or MetaCyc, so a group may be only a fragment of its pathway.

1. Allantoate amidinohydrolase  reversible, EC 3.5.3.4
   Allantoate + H2O ⇌ (-)-Ureidoglycolate + Urea  (cytosol)
   Genes: WP_086663396.1 or WP_086668410.1

2. Phosphoribosylpyrophosphate synthetase, EC 2.7.6.1
   ATP + Alpha-D-Ribose 5-phosphate ⇌ AMP + H+ + 5-Phospho-alpha-D-ribose 1-diphosphate  (cytosol)
   Genes: WP_086664481.1 or WP_086669315.1

3. ATP phosphoribosyltransferase, EC 2.4.2.17
   ATP + 5-Phospho-alpha-D-ribose 1-diphosphate → Diphosphate + 1-(5-Phosphoribosyl)-ATP  (cytosol)
   Genes: WP_086667213.1

4. Phosphoribosyl-ATP pyrophosphatase, EC 3.6.1.31
   H2O + 1-(5-Phosphoribosyl)-ATP → H+ + Diphosphate + 1-(5-Phosphoribosyl)-AMP  (cytosol)
   Genes: WP_086667212.1

5. Phosphoribosyl-AMP cyclohydrolase, EC 3.5.4.19
   H2O + 1-(5-Phosphoribosyl)-AMP → 1-(5-Phosphoribosyl)-5-[(5-phosphoribosylamino)methylideneamino]imidazole-4-carboxamide  (cytosol)
   Genes: WP_086666700.1

6. 1-(5-phosphoribosyl)-5-[(5-phosphoribosylamino)methylideneamino)imidazole-4-carboxamide isomerase, EC 5.3.1.16
   1-(5-Phosphoribosyl)-5-[(5-phosphoribosylamino)methylideneamino]imidazole-4-carboxamide ⇌ 5-[(5-phospho-1-deoxyribulos-1-ylamino)methylideneamino]-1-(5-phosphoribosyl)imidazole-4-carboxamide  (cytosol)
   Genes: WP_086666695.1

7. Imidazole-glycerol-3-phosphate synthase, EC 4.1.3.-
   L-Glutamine + 5-[(5-phospho-1-deoxyribulos-1-ylamino)methylideneamino]-1-(5-phosphoribosyl)imidazole-4-carboxamide → 5-Amino-1-(5-Phospho-D-ribosyl)imidazole-4-carboxamide + D-erythro-1-(Imidazol-4-yl)glycerol 3-phosphate + L-Glutamate + H+  (cytosol)
   Genes: WP_086666698.1

8. Imidazoleglycerol-phosphate dehydratase, EC 4.2.1.19
   D-erythro-1-(Imidazol-4-yl)glycerol 3-phosphate → H2O + 3-(Imidazol-4-yl)-2-oxopropyl phosphate  (cytosol)
   Genes: WP_086666686.1

9. Histidinol-phosphate transaminase, EC 2.6.1.9
   L-Glutamate + 3-(Imidazol-4-yl)-2-oxopropyl phosphate → 2-Oxoglutarate + L-Histidinol phosphate  (cytosol)
   Genes: WP_086661030.1 or WP_086661493.1 or WP_086663325.1 or WP_086666685.1

10. Histidinol-phosphatase, EC 3.1.3.15
   H2O + L-Histidinol phosphate → L-Histidinol + Phosphate  (cytosol)
   Genes: WP_086666661.1

11. Histidinol dehydrogenase, EC 1.1.1.23
   H2O + L-Histidinol + 2 NAD+ → 3 H+ + L-Histidine + 2 NADH  (cytosol)
   Genes: WP_086666684.1

12. Histidase r, EC 4.3.1.3
   L-Histidine → Ammonium + Urocanate  (cytosol)
   Genes: WP_086661261.1 or WP_086668403.1 or WP_086668723.1

13. Urocanase, EC 4.2.1.49
   H2O + Urocanate → 4-Imidazolone-5-propanoate  (cytosol)
   Genes: WP_086668402.1

14. Imidazolonepropionase, EC 3.5.2.7
   H2O + 4-Imidazolone-5-propanoate → H+ + N-Formimidoyl-L-glutamate  (cytosol)
   Genes: WP_086668409.1

15. Formimidoylglutamase, EC 3.5.3.8
   H+ + H2O + N-Formimidoyl-L-glutamate → L-Glutamate + Formamide  (cytosol)

16. FORGLUIH, EC 3.5.3.13
   2 H+ + H2O + N-Formimidoyl-L-glutamate → Ammonia + N-Formyl-L-glutamate  (cytosol)
   Genes: WP_086668401.1

17. N-Formyl-L-glutamate amidohydrolase, EC 3.5.1.68
   H2O + N-Formyl-L-glutamate → Formate + L-Glutamate + 2 H+  (cytosol)

Genes: WP_086663396.1, WP_086668410.1, WP_086667213.1, WP_086668401.1, WP_086661261.1, WP_086668403.1, WP_086668723.1, WP_086666684.1, WP_086666661.1, WP_086661030.1, WP_086661493.1, WP_086663325.1, WP_086666685.1, WP_086666698.1, WP_086666686.1, WP_086668409.1, WP_086666700.1, WP_086667212.1, WP_086666695.1, WP_086664481.1, WP_086669315.1, WP_086668402.1

Subsystem: Histidine metabolism